Organism: Chryseobacterium aquifrigidense. Proteins placed by automatic annotation (unreviewed entries).

Sub-pathway: FMN from riboflavin (ATP route)
Step 1 of 1: riboflavin kinase (EC 2.7.1.26); FAD synthase (EC 2.7.7.2). Genes: FB551_1537 (A0A543EJQ5)
  riboflavin + ATP = FMN + ADP + H(+) [RHEA:14357]
  FMN + ATP + H(+) = FAD + diphosphate [RHEA:17237]

Pathway: FMN biosynthesis (cofactor biosynthesis) in Chryseobacterium aquifrigidense.
